Inorganic Ion Transport and Metabolism in Bryobacter aggregatus MPL3
Subsystem of EMBL GEMs Bryobacter aggregatus MPL3, a genome-scale metabolic model of Bryobacter aggregatus MPL3. It holds 35 reactions and 19 genes.
The model file names no subsystems; reactions are grouped by the subsystem or pathway that their identifiers have in BiGG, VMH, KEGG or MetaCyc, so a group may be only a fragment of its pathway.

1. Calcium (Ca+2) transport out via proton antiport (periplasm)
   Calcium [cytosol] + H+ [periplasm] => H+ [cytosol] + Calcium [periplasm]
   Genes: WP_080508209.1

2. Chloride transport out via proton antiport (2:1) (periplasm)
   H+ [cytosol] + 2 Chloride [periplasm] => 2 Chloride [cytosol] + H+ [periplasm]

3. Cobalt (Co+2) transport out via proton antiport (periplasm)
   Co2+ [cytosol] + H+ [periplasm] => H+ [cytosol] + Co2+ [periplasm]
   Genes: WP_031495889.1 or WP_031499041.1

4. Cuprous Oxidase (Cu+1), EC 1.16.3
   4 Cu+ + 4 H+ + O2 => 4 Cu2+ + 2 H2O  (periplasm)
   Genes: WP_080508085.1

5. Copper transport in via permease (no H+)
   Cu2+ [periplasm] => Cu2+ [cytosol]

6. FMNH2-dependent monooxygenase, EC 1.14.14.5
   Reduced FMN + Isethionic acid + O2 => FMN + Glycolaldehyde + H+ + H2O + Sulfite  (cytosol)
   Genes: WP_031498287.1

7. FMNH2-dependent monooxygenase (methanesulfonate), EC 1.14.14.5
   Reduced FMN + Methanesulfonate + O2 => Formaldehyde + FMN + H+ + H2O + Sulfite  (cytosol)
   Genes: WP_031498287.1

8. FMNH2-dependent monooxygenase (ethanesulfonate)
   Ethanesulfonate + Reduced FMN + O2 => Acetaldehyde + FMN + H+ + H2O + Sulfite  (cytosol)
   Genes: WP_031498287.1

9. FMNH2-dependent monooxygenase (butanesulfonate), EC 1.14.14.5
   Butanesulfonate + Reduced FMN + O2 => Butanal + FMN + H+ + H2O + Sulfite  (cytosol)
   Genes: WP_031498287.1

10. FMNH2-dependent monooxygenase (sulfoacetate)
   Reduced FMN + O2 + Sulfoacetate => FMN + Glyoxylate + H+ + H2O + Sulfite  (cytosol)
   Genes: WP_031498287.1

11. Iron transport from ferric-dicitrate via ABC system (periplasm)
   ATP [cytosol] + H2O [cytosol] + Fe(III)dicitrate [periplasm] => ADP [cytosol] + 2 Citrate [cytosol] + Fe3+ [cytosol] + H+ [cytosol] + Phosphate [cytosol]

12. Fe-enterobactin transport via ABC system (periplasm), EC 3.6.3.34
   ATP [cytosol] + H2O [cytosol] + Fe-enterobactin [periplasm] => ADP [cytosol] + Fe-enterobactin [cytosol] + H+ [cytosol] + Phosphate [cytosol]

13. Fe-enterobactin reduction (Fe(III)-unloading)
   2 Fe-enterobactin + Reduced FMN => 2 Enterochelin + 2 Fe2+ + FMN + 2 H+  (cytosol)

14. Iron (Fe+2) transport out via proton antiport (periplasm)
   Fe2+ [cytosol] + H+ [periplasm] => H+ [cytosol] + Fe2+ [periplasm]
   Genes: WP_031499041.1

15. Iron (II) transport via ABC system (periplasm)
   ATP [cytosol] + H2O [cytosol] + Fe2+ [periplasm] => ADP [cytosol] + Fe2+ [cytosol] + H+ [cytosol] + Phosphate [cytosol]
   Genes: WP_051670168.1

16. Ferroxidase, EC 1.16.3.1
   4 Fe2+ + 4 H+ + O2 => 4 Fe3+ + 2 H2O  (periplasm)
   Genes: WP_080508085.1

17. Enterochelin transport (secretion periplasm)
   Enterochelin [periplasm] + H+ [periplasm] => H+ [cytosol] + Enterochelin [extracellular space]
   Genes: WP_031496606.1

18. Magnesium (Mg+2) ABC transporter (ubtake, periplasm), EC 3.6.3.2
   ATP [cytosol] + H2O [cytosol] + Magnesium [periplasm] => ADP [cytosol] + H+ [cytosol] + Magnesium [cytosol] + Phosphate [cytosol]
   Genes: WP_031498341.1 or WP_031499890.1 or WP_031500011.1

19. Manganese (Mn+2) transport out via proton antiport (periplasm)
   Mn2+ [cytosol] + H+ [periplasm] => H+ [cytosol] + Mn2+ [periplasm]
   Genes: WP_031495889.1 or WP_031499041.1

20. Molybdate transport via ABC system (periplasm), EC 3.6.3.29
   ATP [cytosol] + H2O [cytosol] + Molybdate [periplasm] => ADP [cytosol] + H+ [cytosol] + Molybdate [cytosol] + Phosphate [cytosol]

21. Sodium transport out via proton antiport (cytoplasm to periplasm)
   Sodium [cytosol] + H+ [periplasm] => H+ [cytosol] + Sodium [periplasm]
   Genes: WP_051670565.1 or WP_080507989.1

22. Ammonia reversible transport (periplasm)
   Ammonium [periplasm] <=> Ammonium [cytosol]
   Genes: WP_031497519.1 (can also be spontaneous)

23. Nitrate transport in via nitrite antiport (periplasm)
   Nitrite [cytosol] + Nitrate [periplasm] => Nitrate [cytosol] + Nitrite [periplasm]

24. O2 transport via diffusion (periplasm)
   O2 [periplasm] <=> O2 [cytosol]
   Genes: none (spontaneous)

25. Phosphate reversible transport via symport (periplasm)
   H+ [periplasm] + Phosphate [periplasm] <=> H+ [cytosol] + Phosphate [cytosol]
   Genes: WP_031495667.1 or WP_035957871.1

26. Salmochelin S4 Fe III transport via ABC system periplasm
   ATP [cytosol] + H2O [cytosol] + Salmochelin-S4-Fe-III [periplasm] => ADP [cytosol] + H+ [cytosol] + Phosphate [cytosol] + Salmochelin-S4-Fe-III [cytosol]

27. Salmochelin S4 Fe III reduction Fe III unloading
   FADH2 + 2 Salmochelin-S4-Fe-III => FAD + 2 Fe2+ + 2 H+ + 2 Salmochelin-S4  (cytosol)

28. Salmochelin S4 transport secretion periplasm
   H+ [periplasm] + Salmochelin-S4 [periplasm] => H+ [cytosol] + Salmochelin-S4 [extracellular space]

29. Zinc (Zn+2) transport out via proton antiport (periplasm)
   Zinc [cytosol] + H+ [periplasm] => H+ [cytosol] + Zinc [periplasm]
   Genes: WP_031495889.1 or WP_031499041.1

30. Cadmium (Cd+2) transport out via proton antiport (periplasm)
   Cadmium [cytosol] + H+ [periplasm] => H+ [cytosol] + Cadmium [periplasm]
   Genes: WP_031495889.1 or WP_031499041.1

31. Cadmium (+2) transport in via permease (no H+)
   Cadmium [periplasm] => Cadmium [cytosol]

32. Potassium ABC transporter (periplasm), EC 3.6.3.12
   ATP [cytosol] + H2O [cytosol] + Potassium [periplasm] => ADP [cytosol] + H+ [cytosol] + Potassium [cytosol] + Phosphate [cytosol]
   Genes: WP_031495564.1 and WP_031495566.1 and WP_031495568.1

33. Potassium transport out via proton antiport (periplasm)
   Potassium [cytosol] + H+ [periplasm] => H+ [cytosol] + Potassium [periplasm]
   Genes: WP_031498956.1 or WP_051670565.1

34. Nickle (Ni+2) transport out via proton antiport (periplasm)
   Nickel [cytosol] + H+ [periplasm] => H+ [cytosol] + Nickel [periplasm]
   Genes: WP_031495889.1 or WP_031499041.1

35. Nickel transport via ABC system (uptake, periplasm), EC 3.6.3.24
   ATP [cytosol] + H2O [cytosol] + Nickel [periplasm] => ADP [cytosol] + H+ [cytosol] + Nickel [cytosol] + Phosphate [cytosol]
   Genes: WP_031500011.1

Genes: WP_080508209.1, WP_031495889.1, WP_031499041.1, WP_080508085.1, WP_031498287.1, WP_051670168.1, WP_031496606.1, WP_031495564.1, WP_031495566.1, WP_031495568.1, WP_031498956.1, WP_051670565.1, WP_031498341.1, WP_031499890.1, WP_031500011.1, WP_080507989.1, WP_031497519.1, WP_031495667.1, WP_035957871.1